Organism: Spirodela polyrhiza
Source: MapMan bin assignment (MapMan store resource 545)

Genes assigned to this bin (1):
- spipo13g0022400

MapMan bin: Carbohydrate metabolism > oxidative pentose phosphate pathway > non-oxidative phase > transaldolase
Identifier: 3.9.2.4
Parent bin: Carbohydrate metabolism > oxidative pentose phosphate pathway > non-oxidative phase
